Pathway: Non-homologous end-joining - Pyrus communis (pear)
KEGG pathway pcox03450
Organism: Pyrus communis (pear) (Eukaryotes > Plants > Eudicots > Rose family)
Projected from a reference pathway through KEGG orthologs, so not all of it need apply to this organism.
Only part of this genome's gene assignments is listed here.
Class: Genetic Information Processing > Replication and repair

Genes
* POL{LAMBDA} (137731909): DNA polymerase lambda [K03512; EC 2.7.7.7, 4.2.99.-]
* 137722583: flap endonuclease-1 [K04799; EC 3.1.-.-]
* ATLIG4 (137730930): DNA ligase 4 [K10777; EC 6.5.1.1]
* MRE11 (137743312): double-strand break repair protein MRE11 [K10865]
* RAD50 (137722501): DNA repair protein RAD50 [K10866; EC 3.6.-.-]
* KU70 (137738320): ATP-dependent DNA helicase 2 subunit 1 [K10884]
* KU80 (137735089): ATP-dependent DNA helicase 2 subunit 2 [K10885]
* 137737810: DNA-repair protein XRCC4 [K10886]
